Organism: Hydrogenophaga pseudoflava. Proteins placed by automatic annotation (unreviewed entries).

Sub-pathway: 7,8-dihydrofolate from 2-amino-4-hydroxy-6-hydroxymethyl-7,8-dihydropteridine diphosphate and 4-aminobenzoate
Step 1 of 2: dihydropteroate synthase (EC 2.5.1.15). Genes: folP (HPF_14595, A0A4P6WYU7)
  (7,8-dihydropterin-6-yl)methyl diphosphate + 4-aminobenzoate = 7,8-dihydropteroate + diphosphate [RHEA:19949]

Sub-pathway: 5,6,7,8-tetrahydrofolate from 7,8-dihydrofolate
Step 1 of 1: dihydrofolate reductase (EC 1.5.1.3). Genes: folA (HPF_17105, A0A4P6X3I6)
  (6S)-5,6,7,8-tetrahydrofolate + NADP(+) = 7,8-dihydrofolate + NADPH + H(+) [RHEA:15009]

Not placed at a step:
Other members. Genes: folK (HPF_07165, A0A4P6WVC3)

Pathway: tetrahydrofolate biosynthesis (cofactor biosynthesis) in Hydrogenophaga pseudoflava.
